L-tryptophan biosynthesis in Penicillium freii

Class: Amino-acid biosynthesis. Proteins placed by automatic annotation (unreviewed entries).

Sub-pathway: L-tryptophan from chorismate
Step 4 of 5: indole-3-glycerol-phosphate synthase (EC 4.1.1.48); phosphoribosylanthranilate isomerase (EC 5.3.1.24); anthranilate synthase (EC 4.1.3.27). Genes: trpC (ACN42_g1494, A0A101MRZ7)
  1-(2-carboxyphenylamino)-1-deoxy-D-ribulose 5-phosphate + H(+) = (1S,2R)-1-C-(indol-3-yl)glycerol 3-phosphate + CO2 + H2O [RHEA:23476]
  N-(5-phospho-beta-D-ribosyl)anthranilate = 1-(2-carboxyphenylamino)-1-deoxy-D-ribulose 5-phosphate [RHEA:21540]
  chorismate + L-glutamine = anthranilate + pyruvate + L-glutamate + H(+) [RHEA:21732]
Step 5 of 5: tryptophan synthase (EC 4.2.1.20). Genes: ACN42_g9227 (A0A101MCA8), ACN42_g5694 (A0A101MIY8)
  (1S,2R)-1-C-(indol-3-yl)glycerol 3-phosphate + L-serine = D-glyceraldehyde 3-phosphate + L-tryptophan + H2O [RHEA:10532]

Not placed at a step:
Other members. Genes: ACN42_g11433 (A0A101M863)
